Organism: Ideonella livida. Proteins placed by automatic annotation (unreviewed entries).

Member: preQ1 synthase (EC 1.7.1.13). Genes: queF (G3A44_02630, A0A7C9TI87)
  7-aminomethyl-7-carbaguanine + 2 NADP(+) = 7-cyano-7-carbaguanine + 2 NADPH + 3 H(+) [RHEA:13409]
Member: tRNA-guanosine(34) preQ1 transglycosylase (EC 2.4.2.29). Genes: tgt (G3A44_20025, A0A7C9TMU1)
  7-aminomethyl-7-carbaguanine + guanosine(34) in tRNA = 7-aminomethyl-7-carbaguanosine(34) in tRNA + guanine [RHEA:24104]
Member: epoxyqueuosine reductase (EC 1.17.99.6). Genes: queG (G3A44_06460, A0A7C9PFV8)
  epoxyqueuosine(34) in tRNA + AH2 = queuosine(34) in tRNA + A + H2O [RHEA:32159]

Pathway: tRNA-queuosine biosynthesis (trna modification) in Ideonella livida.
